MapMan bin: Nucleotide metabolism > purines > salvage pathway
Species: Ceratophyllum demersum
Database: MapMan bin assignment (PLAZA 5.0)
Identifier: 6.1.3
Parent bin: Nucleotide metabolism > purines
Child terms with annotated genes: Nucleotide metabolism > purines > salvage pathway > adenine phosphoribosyltransferase (5); Nucleotide metabolism > purines > salvage pathway > hypoxanthine/guanine phosphoribosyltransferase (1); Nucleotide metabolism > purines > salvage pathway > adenosine kinase (3)

Nucleotide metabolism > purines > salvage pathway > adenine phosphoribosyltransferase (5):
- CDE04G0562
- CDE04G1066
- CDE07G2031
- CDE12G0540
- CDE12G0655

Nucleotide metabolism > purines > salvage pathway > hypoxanthine/guanine phosphoribosyltransferase (1):
CDE05G0687

Nucleotide metabolism > purines > salvage pathway > adenosine kinase (3):
CDE04G0904, CDE06G1430, CDE06G1839
